Organism: Mus musculus (translated from human by orthology)
Evidence: text mining, prediction, high-throughput screens or automatic expansion of pathway diagrams; not curated as such by hand

Text-mined or predicted regulation:
E2f4 (Transcription factor E2F4) regulates transcription of [this gene product] [HTRIdb, PAZAR, DoRothEA confidence D; PMID 17531812]
Transcription factors without a cited paper, each regulates transcription of [this gene product]: Ets1, Fos, Gata3 [PAZAR, DoRothEA confidence D]; Nfya, Nfyb [ENCODE-proximal]

Target: Cenpk
Identifier: A0A0R4J037